Reactions with no subsystem in Fictibacillus phosphorivorans G25 29
Subsystem of EMBL GEMs Fictibacillus phosphorivorans G25 29, a genome-scale metabolic model of Fictibacillus phosphorivorans G25 29. It holds 17 reactions and 16 genes.

reaction | equation | compartment | EC | gene rule | PMID
ECOAH5_2: 3 hydroxyacyl CoA dehydratase  3 hydroxydodecanoyl CoA | (S)-3-Hydroxydodecanoyl-CoA <-> H2O + Trans Dodec 2 enoyl CoA | cytosol | - | WP_066391454.1 or WP_066400240.1 | -
FLDO: NAD(P)H-flavin oxidoreductase | Reduced FMN + Nicotinamide adenine dinucleotide phosphate -> FMN + H+ + Nicotinamide adenine dinucleotide phosphate - reduced | cytosol | 1.5.1.39 | WP_066391151.1 | -
GTHPe_1: Glutathione peroxidase | Oxidized glutathione + 2 H2O <-> 2 Reduced glutathione + Hydrogen peroxide | extracellular space | - | WP_066399347.1 | -
HACD1_2: 3 hydroxyacyl CoA dehydrogenase  acetoacetyl CoA | Acetoacetyl-CoA + H+ + Nicotinamide adenine dinucleotide - reduced <-> Nicotinamide adenine dinucleotide + S 3 Hydroxybutyryl CoA | cytosol | - | WP_066397394.1 or WP_066399061.1 | -
ECOAH1_2: 3 hydroxyacyl CoA dehydratase  3 hydroxybutanoyl CoA | S 3 Hydroxybutyryl CoA <-> Crotonoyl-CoA + H2O | cytosol | - | WP_066391454.1 or WP_066400240.1 | -
ICH: IMP cyclohydrolase | 5-Formamido-1-(5-phospho-D-ribosyl)imidazole-4-carboxamide -> H2O + IMP | cytosol | 3.5.4.10 | WP_066390825.1 | -
NCTPPRT: Nicotinate phosphoribosyltransferase | Nicotinate D-ribonucleotide + Diphosphate <-> H+ + Nicotinate + 5-Phospho-alpha-D-ribose 1-diphosphate | cytosol | - | WP_066391875.1 | -
OP4ENH3 | H2O + 2-Oxopent-4-enoate -> 4-Hydroxy-2-oxopentanoate | cytosol | 4.2.1.80 | WP_066391900.1 | -
HOPNTAL3 | 4-Hydroxy-2-oxopentanoate -> Acetaldehyde + Pyruvate | cytosol | 4.1.3.39 | WP_066391904.1 | -
PGK_1: Phosphoglycerate kinase | 3-Phospho-D-glyceroyl phosphate + ADP <-> 3-Phospho-D-glycerate + ATP | cytosol | - | WP_066397581.1 | -
PGM_1: Phosphoglycerate mutase | 3-Phospho-D-glycerate <-> D-Glycerate 2-phosphate | cytosol | 5.4.2.12 | WP_066396677.1 or WP_066397563.1 | -
SCYSSL_1: SCYSSL | 2 Reduced glutathione + S-Sulfo-L-cysteine <-> L-Cysteine + Oxidized glutathione + H+ + Sulfite | cytosol | - | - | -
SHSL1_1: O succinylhomoserine lyase  L cysteine | L-Cysteine + O-Succinyl-L-homoserine -> H+ + Succinate + L Cystathionine | cytosol | - | WP_066391163.1 | -
CYSTGL_1: Cystathionine g lyase | H2O + L Cystathionine -> 2-Oxobutanoate + L-Cysteine + Ammonium | cytosol | - | WP_066396412.1 | -
Growth: Biomass reaction | 0.000215957 10-Formyltetrahydrofolate + 0.497466 L-Alanine + 0.000215957 S-Adenosyl-L-methionine + 0.286451 L-Arginine + 0.233442 L-Asparagine + 0.233442 L-Aspartate + 52.4155 ATP + 0.00504062 Calcium + 0.00504062 Chloride + 0.000557809 Coenzyme A + 9.68419e-05 Co2+ + 0.129292 CTP + 0.000686609 Cu2+ + 0.0886878 L-Cysteine + 0.0253397 DATP + 0.0261638 DCTP + 0.0261638 DGTP + 0.0253397 DTTP + 0.000215957 Flavin adenine dinucleotide oxidized + 0.00650293 Fe2+ + 0.00756142 Fe3+ + 0.254849 L-Glutamine + 0.254849 L-Glutamate + 0.59329 Glycine + 0.208303 GTP + 47.0666 H2O + 0.0917461 L-Histidine + 0.281354 L-Isoleucine + 0.189029 Potassium + 0.436303 L-Leucine + 0.332324 L-Lysine + 0.148832 L-Methionine + 0.00840103 Magnesium + 0.000215957 5,10-Methylenetetrahydrofolate + 0.000669178 Mn2+ + 9.68419e-05 Menaquinol 8 + 0.00177318 Nicotinamide adenine dinucleotide + 0.000432883 Nicotinamide adenine dinucleotide phosphate + 0.179414 L-Phenylalanine + 0.214074 L-Proline + 0.000215957 Pyridoxal 5'-phosphate + 0.000215957 Riboflavin + 0.208977 L-Serine + 0.004201 Sulfate + 0.000215957 5,6,7,8-Tetrahydrofolate + 0.000215957 Thiamine diphosphate + 0.245675 L-Threonine + 0.0550478 L-Tryptophan + 0.133541 L-Tyrosine + 0.0968419 Undecaprenyl-diphospho-N-acetylmuramoyl-(N-acetylglucosamine)-L-ala-D-glu-meso-2,6-diaminopimeloyl-D-ala-D-ala + 0.139553 UTP + 0.409798 L-Valine + 0.000330231 Zinc -> 52.2462 ADP + 52.2462 H+ + 52.242 Phosphate + 0.749462 Diphosphate | cytosol | - | - | -
CYSTL_1: Cystathionine b lyase | H2O + L Cystathionine -> L-Homocysteine + Ammonium + Pyruvate | cytosol | - | WP_066391163.1 | -
CYSTS_2: Cystathionine b synthase | L-Homocysteine + L-Serine -> H2O + L Cystathionine | cytosol | - | WP_066396414.1 | -

Genes: WP_066396412.1, WP_066391163.1, WP_066396414.1, WP_066391454.1, WP_066400240.1, WP_066391151.1, WP_066399347.1, WP_066397394.1, WP_066399061.1, WP_066391904.1, WP_066390825.1, WP_066391875.1, WP_066391900.1, WP_066397581.1, WP_066396677.1, WP_066397563.1